FAD biosynthesis in Laticauda laticaudata

Class: Cofactor biosynthesis. Proteins placed by automatic annotation (unreviewed entries).

Sub-pathway: FAD from FMN
Step 1 of 1: FAD synthase (EC 2.7.7.2). Genes: FLAD1 (A0A8C5RL04)
  FMN + ATP + H(+) = FAD + diphosphate [RHEA:17237]
